One subsystem of EMBL GEMs Nocardia pseudobrasiliensis NBRC 108224, a genome-scale metabolic model of Nocardia pseudobrasiliensis NBRC 108224: 3 reactions and 3 genes.
The model file names no subsystems; reactions are grouped by the subsystem or pathway that their identifiers have in BiGG, VMH, KEGG or MetaCyc, so a group may be only a fragment of its pathway.

1. Succinate dehydrogenase cytochrome b
   FADH2 + Ubiquinone -> FAD + Ubiquinol  (cytosol)
   Genes: WP_068004853.1

2. Rubredoxin oxidoreductase
   NADH + 2 Rubredoxin oxidized -> H+ + NAD+ + 2 Rubredoxin reduced  (cytosol)
   Genes: WP_068004008.1 and WP_068009877.1

3. Rubredoxin oxygen reductase
   4 H+ + O2 + 4 Rubredoxin reduced -> 2 H2O + 4 Rubredoxin oxidized  (cytosol)

Subsystem: Energy Metabolism